AGORA2 Klebsiella pneumoniae ERR2221372: Naphthalene degradation
Organism: Klebsiella pneumoniae ERR2221372
4 reactions and 2 genes.
Reactions are grouped by the subsystem they have in other AGORA2 strains.

reaction | equation | compartment | EC | gene rule | PMID
salicylate,NADH:oxygen oxidoreductase | 4-Hydroxymethylsalicylate + 2 H+ + NADH + O2 => 4-Hydroxymethylcatechol + CO2 + H2O + NAD+ | cytoplasm | 1.14.13.1 | ERR2221372.contigs.RAST.CDS.4998 | -
salicylate,NADH:oxygen oxidoreductase | 2 H+ + m-Cresotic acid + NADH + O2 => 4-Methylcatechol + CO2 + H2O + NAD+ | cytoplasm | 1.14.13.1 | ERR2221372.contigs.RAST.CDS.4998 | -
Acetyl-CoA:acetoacetyl-CoA transferase, alpha subunit (EC 2.8.3.8) | Naphthyl-2-methyl-succinic acid + Succinyl-CoA <=> Naphthyl-2-methyl-succinyl-CoA + Succinate | cytoplasm | 2.8.3.- | ERR2221372.contigs.RAST.CDS.4961 and ERR2221372.contigs.RAST.CDS.4961 | -
salicylate,NADH:oxygen oxidoreductase | 3-Methylsalicylate + 2 H+ + NADH + O2 => 3-Methylcatechol + CO2 + H2O + NAD+ | cytoplasm | 1.14.13.1 | ERR2221372.contigs.RAST.CDS.4998 | -

Genes: ERR2221372.contigs.RAST.CDS.4998, ERR2221372.contigs.RAST.CDS.4961